L-tryptophan biosynthesis in Desulfofundulus thermosubterraneus DSM 16057

Class: Amino-acid biosynthesis. Proteins placed by automatic annotation (unreviewed entries).

Sub-pathway: L-tryptophan from chorismate
Step 2 of 5: anthranilate phosphoribosyltransferase (EC 2.4.2.18). Genes: trpD (SAMN02745219_02010, A0A1M6HGI6)
  N-(5-phospho-beta-D-ribosyl)anthranilate + diphosphate = 5-phospho-alpha-D-ribose 1-diphosphate + anthranilate [RHEA:11768]
Step 3 of 5: phosphoribosylanthranilate isomerase (EC 5.3.1.24). Genes: trpF (SAMN02745219_02012, A0A1M6HGQ9)
  N-(5-phospho-beta-D-ribosyl)anthranilate = 1-(2-carboxyphenylamino)-1-deoxy-D-ribulose 5-phosphate [RHEA:21540]
Step 4 of 5: indole-3-glycerol-phosphate synthase (EC 4.1.1.48). Genes: trpC (SAMN02745219_02011, A0A1M6HGS7)
  1-(2-carboxyphenylamino)-1-deoxy-D-ribulose 5-phosphate + H(+) = (1S,2R)-1-C-(indol-3-yl)glycerol 3-phosphate + CO2 + H2O [RHEA:23476]
Step 5 of 5: tryptophan synthase (EC 4.2.1.20). Genes: trpB (SAMN02745219_01989, A0A1M6HEH4), trpB (SAMN02745219_02013, A0A1M6HGP1), trpA (SAMN02745219_02014, A0A1M6HGU6)
  (1S,2R)-1-C-(indol-3-yl)glycerol 3-phosphate + L-serine = D-glyceraldehyde 3-phosphate + L-tryptophan + H2O [RHEA:10532]
